One subsystem of EMBL GEMs Chlamydia avium 10DC88, a genome-scale metabolic model of Chlamydia avium 10DC88: 5 reactions and 6 genes.
The model file names no subsystems; reactions are grouped by the subsystem or pathway that their identifiers have in BiGG, VMH, KEGG or MetaCyc, so a group may be only a fragment of its pathway.

1. Oxoglutarate dehydrogenase (dihydrolipoamide S-succinyltransferase), EC 2.3.1.61
   Coenzyme A + S Succinyldihydrolipoamide -> Succinyl-CoA + Dihydrolipoamide  (cytosol)
   Genes: WP_038500254.1

2. Succinyl-CoA synthetase (ADP-forming), EC 6.2.1.5
   ATP + Coenzyme A + Succinate <-> ADP + Phosphate + Succinyl-CoA  (cytosol)
   Genes: WP_020356469.1 and WP_038500734.1

3. Fumarase, EC 4.2.1.2
   Fumarate + H2O <-> L-Malate  (cytosol)
   Genes: WP_020356425.1

4. Malate dehydrogenase, EC 1.1.1.37
   L-Malate + Nicotinamide adenine dinucleotide <-> H+ + Nicotinamide adenine dinucleotide - reduced + Oxaloacetate  (cytosol)
   Genes: WP_020356410.1

5. 2 oxoglutarate decarboxylase, EC 4.1.1.71
   2-Oxoglutarate + H+ -> CO2 + Succinic semialdehyde  (cytosol)
   Genes: WP_038500251.1

Genes: WP_038500254.1, WP_020356425.1, WP_020356410.1, WP_038500251.1, WP_020356469.1, WP_038500734.1

Subsystem: Citric Acid Cycle